Arginine and proline metabolism in Holdemanella porci
Subsystem of 2652276.4 (emmamglass/ProbioticsAndWomensHealth), a genome-scale metabolic model of Holdemanella porci. It holds 23 reactions and 24 genes.
The model file names no subsystems; reactions are grouped by the subsystem or pathway that their identifiers have in BiGG, VMH, KEGG or MetaCyc, so a group may be only a fragment of its pathway.
Identifiers like aarg:Aargi30884_10040 are KEGG genes, often of other species, which seem to stand in for this genome's matching genes.

1. N4-Acetylaminobutanal:NAD+ oxidoreductase (rxn33696_c), EC 1.2.1.3
   N4-Acetylaminobutanal + H2O + NAD ⇌ 4-Acetamidobutanoate + NADH + 2 H+  (cytosol)
   Genes: aarg:Aargi30884_10040

2. 4-Aminobutyraldehyde:NAD+ oxidoreductase (rxn33132_c), EC 1.2.1.3
   4-Aminobutanal + H2O + NADP ⇌ GABA + NADPH + 2 H+  (cytosol)
   Genes: aarg:Aargi30884_10040

3. 1-pyrroline dehydrogenase (rxn30209_c), EC 1.2.1.-, 1.2.1.19, 1.2.1.3
   H2O + NAD + 4-Aminobutanal ⇌ NADH + 2 H+ + GABA  (cytosol)
   Genes: aarg:Aargi30884_10040

4. 4-(Glutamylamino)butanoate amidohydrolase (rxn05128_c), EC 3.5.1.94
   gamma-Glutamyl-GABA + H2O ⇌ L-Glutamate + GABA  (cytosol)
   Genes: kqu:AVR78_13930

5. Amino-Acid N-Acetyltransferase (rxn33610_c), EC 2.3.1.1
   Acetyl-CoA + L-Glutamate → CoA + N-Acetyl-L-glutamate + H+  (cytosol)
   Genes: pms:KNP414_00298 or fro:AALO17_09680 or dsy:DSY1415 or ade:Adeh_1022 or ibu:IB211_02069c

6. 2-N-acetyl-L-ornithine:L-glutamate N-acetyltransferase (rxn38121_c), EC 2.3.1.35
   N-Acetylornithine + L-Glutamate ⇌ Ornithine + N-Acetyl-L-glutamate  (cytosol)
   Genes: fro:AALO17_09680 or ibu:IB211_02069c

7. Carbamoyl-phosphate:L-ornithine carbamoyltransferase (rxn28051_c), EC 2.1.3.3
   Ornithine + Carbamoylphosphate → Citrulline + Phosphate + H+  (cytosol)
   Genes: fro:AALO17_09720

8. Ornithine Decarboxylase (rxn31977_c), EC 4.1.1.17
   Ornithine + H+ → CO2 + Putrescine  (cytosol)
   Genes: nsh:GXM_10276

9. Acetyl-Coa:Putrescine N-Acetyltransferase (rxn00855_c), EC 2.3.1.57
   Putrescine + Acetyl-CoA → N-Acetylputrescine + CoA + H+  (cytosol)
   Genes: bson:S101395_02358

10. ACETYLGLUTKIN-RXN (rxn30332_c), EC 2.7.2.8
   ATP + N-Acetyl-L-glutamate ⇌ ADP + n-acetylglutamyl-phosphate  (cytosol)
   Genes: bprs:CK3_23490

11. N-Acetyl-G-Glutamyl-Phosphate Reductase, Irreversible, Mitochondrial (rxn30339_c), EC 1.2.1.38
   n-acetylglutamyl-phosphate + NADPH + H+ ⇌ NADP + Phosphate + 2-Acetamido-5-oxopentanoate  (cytosol)
   Genes: obj:EIO64_12005

12. 2-N-acetyl-L-ornithine:2-oxoglutarate 5-aminotransferase (rxn30089_c), EC 2.6.1.11
   2-Oxoglutarate + N-Acetylornithine ⇌ 2-Acetamido-5-oxopentanoate + L-Glutamate  (cytosol)
   Genes: bprs:CK3_23500

13. L-erythro-4-Hydroxyglutamate:2-oxoglutarate aminotransferase (rxn32253_c), EC 2.6.1.1, 2.6.1.23
   (2S,4R)-2-amino-4-hydroxypentanedioate + 2-Oxoglutarate ⇌ (2R)-2-hydroxy-4-oxopentanedioate + L-Glutamate  (cytosol)
   Genes: nam:NAMH_0822

14. Creatinine amidohydrolase (rxn01374_c), EC 3.5.2.10
   Creatinine + H2O ⇌ Creatine  (cytosol)
   Genes: lacy:A4V08_13910 or tpi:TREPR_0708

15. 1-pyrroline-5-carboxylate reductase (rxn38909_c), EC 1.5.1.2
   L-Proline + NADP ⇌ 1-Pyrroline-5-carboxylate + NADPH + 2 H+  (cytosol)
   Genes: fpla:A4U99_07255 or cbi:CLJ_B3454

16. 1-pyrroline-5-carboxylate reductase (rxn38910_c), EC 1.5.1.2
   NAD + L-Proline ⇌ NADH + 2 H+ + 1-Pyrroline-5-carboxylate  (cytosol)
   Genes: fpla:A4U99_07255 or cbi:CLJ_B3454

17. HPROa (rxn30397_c), EC 1.5.1.2
   trans-4-Hydroxy-L-proline + NAD ⇌ 3-Hydroxy-L-1-pyrroline-5-carboxylate + NADH + 2 H+  (cytosol)
   Genes: fpla:A4U99_07255 or cbi:CLJ_B3454

18. L-hydroxyproline dehydrogenase (NADP) (rxn30398_c), EC 1.5.1.2
   NADP + trans-4-Hydroxy-L-proline ⇌ NADPH + 2 H+ + 3-Hydroxy-L-1-pyrroline-5-carboxylate  (cytosol)
   Genes: fpla:A4U99_07255 or cbi:CLJ_B3454

19. Proline Racemase (rxn00933_c), EC 5.1.1.4
   L-Proline → D-Proline  (cytosol)
   Genes: hdi:HDIA_0807

20. D-Aspartate:2-oxoglutarate aminotransferase (rxn03426_c), EC 2.6.1.21
   D-Aspartate + 4-Hydroxy-2-oxoglutarate ⇌ 4-Hydroxy-L-glutamate + Oxaloacetate  (cytosol)
   Genes: cbe:Cbei_2762

21. 4-Guanidinobutanamide amidohydrolase (rxn38142_c), EC 3.5.1.4
   4-Guanidinobutanamide + H2O → 4-Guanidinobutanoate + NH3  (cytosol)
   Genes: vei:Veis_0353 or lagg:B0E33_10030

22. ARGDC (rxn35371_c), EC 4.1.1.19
   L-Arginine + H+ ⇌ Agmatine + CO2  (cytosol)
   Genes: ruk:A4V00_14370

23. Urea-1-carboxylate amidohydrolase (rxn00002_c), EC 3.5.1.54
   Allophanate + H2O + 3 H+ → 2 CO2 + 2 NH3  (cytosol)
   Genes: ndp:E2C04_14660

Genes: pms:KNP414_00298, fro:AALO17_09680, dsy:DSY1415, ade:Adeh_1022, ibu:IB211_02069c, fro:AALO17_09720, aarg:Aargi30884_10040, lacy:A4V08_13910, tpi:TREPR_0708, bson:S101395_02358, fpla:A4U99_07255, cbi:CLJ_B3454, nsh:GXM_10276, bprs:CK3_23500, kqu:AVR78_13930, hdi:HDIA_0807, nam:NAMH_0822, cbe:Cbei_2762, vei:Veis_0353, lagg:B0E33_10030, obj:EIO64_12005, bprs:CK3_23490, ruk:A4V00_14370, ndp:E2C04_14660